One subsystem of cokagem C.okamuranus carotenoid curated, a genome-scale metabolic model of Cladosiphon okamuranus: 3 reactions and 2 genes.

reaction | equation | compartment | EC | gene rule | PMID
β-N-acetylglucosaminylglycopeptide β-1,4-galactosyltransferase | UDP-α-D-galactose + an N-acetyl-β-D-glucosaminyl-R → H+ + UDP + a type 2 histo-blood group antigen precursor disaccharide | cytosol | - | (g11209.t1) or (g4851.t1) | -
beta-N-acetylglucosaminylglycopeptide beta-1,4-galactosyltransferase | an N-acetyl-β-D-glucosaminyl-(1→3)-β-D-galactosyl-(1→4)-N-acetyl-D-glucosaminyl-[glycoprotein] + UDP-α-D-galactose → UDP + H+ + an i antigen | cytosol | - | (g11209.t1) or (g4851.t1) | -
β-N-acetylglucosaminylglycopeptide β-1,4-galactosyltransferase | UDP-α-D-galactose + a β-D-Gal-(1→4)-β-D-GlcNAc-(1→3)-[β-D-GlcNAc-(1→6)]-β-D-Gal-(1→4)-β-D-GlcNAc-R → H+ + an I antigen + UDP | cytosol | - | (g11209.t1) or (g4851.t1) | -

Genes: g11209.t1, g4851.t1

Subsystem: i antigen and I antigen biosynthesis